# Protein biosynthesis > ribosome biogenesis > small ribosomal subunit (SSU) > SSU processome > pre-40S ribosomal subunit nuclear assembly > UtpB module > assembly factor (UTP21)

Organism: Oryza sativa ssp. japonica
Source: MapMan bin assignment (PLAZA 5.0)

Genes assigned to this bin (1):
- LOC9270402 (U3 small nucleolar RNA-associated protein 21 homolog)

Identifier: 17.1.3.2.1.3.2
Parent bin: Protein biosynthesis > ribosome biogenesis > small ribosomal subunit (SSU) > SSU processome > pre-40S ribosomal subunit nuclear assembly > UtpB module
